MapMan bin: Multi-process regulation > RAM (Regulation of Ace2 and Morphogenesis) signalling > protein kinase component (SIK1)
Species: Spirodela polyrhiza
Database: MapMan bin assignment (PLAZA 5.0)
Identifier: 27.12.3
Parent bin: Multi-process regulation > RAM (Regulation of Ace2 and Morphogenesis) signalling

Genes assigned to this bin (1):
- Spipo2G0083800
